Heme biosynthesis in Desulfobulbus oralis HOT041ORNL

Genome GCF_002952055.1 (Thermodesulfobacteriota); 12 of 14 orthologous groups present.

- GlnS, Glutamyl-tRNA synthetase (COG0008; EC 6.1.1.17): CAY53_RS08775 (WP_104936789.1, 572 aa), CAY53_RS08780 (WP_104936790.1, 495 aa)
  tRNA(Glu) + L-glutamate + ATP = L-glutamyl-tRNA(Glu) + AMP + diphosphate
- HemA, Glutamyl-tRNA reductase (COG0373; EC 1.2.1.70): CAY53_RS09860 (WP_104936956.1, 434 aa)
  (S)-4-amino-5-oxopentanoate + tRNA(Glu) + NADP(+) = L-glutamyl-tRNA(Glu) + NADPH + H(+)
- HemL, Glutamate-1-semialdehyde aminotransferase (COG0001; EC 5.4.3.8): CAY53_RS04555 (WP_104936126.1, 432 aa)
  (S)-4-amino-5-oxopentanoate = 5-aminolevulinate
- HemB, Delta-aminolevulinic acid dehydratase (porphobilinogen synthase) (COG0113; EC 4.2.1.24): CAY53_RS05965 (WP_104936354.1, 326 aa)
  2 5-aminolevulinate = porphobilinogen + 2 H2O + H(+)
- HemC, Porphobilinogen deaminase (COG0181; EC 2.5.1.61): CAY53_RS00480 (WP_104935473.1, 313 aa)
  4 porphobilinogen + H2O = hydroxymethylbilane + 4 NH4(+)
- HemD, Uroporphyrinogen-III synthase (COG1587; EC 4.2.1.75): CAY53_RS00475 (WP_104935472.1, 519 aa)
  hydroxymethylbilane = uroporphyrinogen III + H2O
- HemE, Uroporphyrinogen-III decarboxylase (COG0407; EC 4.1.1.37): CAY53_RS02405 (WP_245874850.1, 350 aa), CAY53_RS02430 (WP_245874851.1, 293 aa), CAY53_RS02460 (WP_104935783.1, 449 aa), CAY53_RS02465 (WP_104935784.1, 350 aa), CAY53_RS05020 (WP_104936196.1, 346 aa)
  uroporphyrinogen III + 4 H(+) = coproporphyrinogen III + 4 CO2
- HemN, Coproporphyrinogen III oxidase, SAM-dependent (COG0635; EC 1.3.98.3): CAY53_RS00785 (WP_104935521.1, 386 aa)
  coproporphyrinogen III + 2 S-adenosyl-L-methionine = protoporphyrinogen IX + 2 5'-deoxyadenosine + 2 L-methionine + 2 CO2
- FldA, Protoporphyrinogen IX dehydrogenase (menaquionone) (COG0716; EC 1.3.5.3): CAY53_RS02970 (WP_017865827.1, 148 aa), CAY53_RS08755 (WP_219842651.1, 161 aa)
  protoporphyrinogen IX + 3 a quinone = protoporphyrin IX + 3 a quinol
- HemY, Protoporphyrinogen IX oxidase (COG1232; EC 1.3.3.4): CAY53_RS01905 (WP_245874842.1, 468 aa)
  protoporphyrinogen IX + 3 O2 = protoporphyrin IX + 3 H2O2
- HemH, Protoheme ferro-lyase (ferrochelatase) (COG0276; EC 4.99.1.1): CAY53_RS00550 (WP_104935482.1, 321 aa)
- CysG2, Siroheme synthase (precorrin-2 oxidase/ferrochelatase domain) (COG1648; EC 1.3.1.76): CAY53_RS09850 (WP_104936954.1, 228 aa)
  precorrin-2 + NAD(+) = sirohydrochlorin + NADH + 2 H(+)
Not found in this genome: HemF (COG0408), HemJ (COG1981)
